Organism: Elaeis guineensis
Source: MapMan bin assignment (PLAZA 5.0)

Genes assigned to this bin (1):
- p5.00_sc00050_p0067

MapMan bin: RNA processing > pre-mRNA splicing > spliceosome-associated non-snRNP MOS4-associated complex (MAC) > associated components > component CRN/MAC10
Identifier: 16.2.5.2.6
Parent bin: RNA processing > pre-mRNA splicing > spliceosome-associated non-snRNP MOS4-associated complex (MAC) > associated components
